A KEGG organism pathway
Organism: Polynucleobacter wuianus (Prokaryotes > Bacteria > Betaproteobacteria > Polynucleobacter)
Genes are placed on KEGG's reference pathway by orthology. The organism may not use every step.

[Reaction sequence 1]
(1) Benzoate => (1R,6S)-1,6-Dihydroxycyclohexa-2,4-diene-1-carboxylate. Benzoate + NADH + H+ + Oxygen <=> (1R,6S)-1,6-Dihydroxycyclohexa-2,4-diene-1-carboxylate + NAD+ (R05621, EC 1.14.12.10). Catalysed by benzoate/toluate 1,2-dioxygenase subunit alpha: A8O14_09105; benzoate/toluate 1,2-dioxygenase subunit beta: A8O14_09100; benzoate/toluate 1,2-dioxygenase reductase component: A8O14_09095.
(2) (1R,6S)-1,6-Dihydroxycyclohexa-2,4-diene-1-carboxylate => Catechol. (1R,6S)-1,6-Dihydroxycyclohexa-2,4-diene-1-carboxylate + NAD+ <=> Catechol + NADH + CO2 + H+ (R00813, EC 1.3.1.25). Catalysed by dihydroxycyclohexadiene carboxylate dehydrogenase: benD (A8O14_09090).
(3) New starting compound: Toluate => cis-1,2-Dihydroxy-4-methylcyclohexa-3,5-diene-1-carboxylate. Toluate + Oxygen + NADH + H+ <=> cis-1,2-Dihydroxy-4-methylcyclohexa-3,5-diene-1-carboxylate + NAD+ (R05290, EC 1.14.12.-). Catalysed by benzoate/toluate 1,2-dioxygenase subunit alpha: A8O14_09105; benzoate/toluate 1,2-dioxygenase subunit beta: A8O14_09100; benzoate/toluate 1,2-dioxygenase reductase component: A8O14_09095.
(4) cis-1,2-Dihydroxy-4-methylcyclohexa-3,5-diene-1-carboxylate => 4-Methylcatechol. cis-1,2-Dihydroxy-4-methylcyclohexa-3,5-diene-1-carboxylate + NAD+ <=> 4-Methylcatechol + CO2 + NADH + H+ (R05292, EC 1.3.1.67). Catalysed by dihydroxycyclohexadiene carboxylate dehydrogenase: benD.
(5) New starting compound: o-Toluate => 1,2-Dihydroxy-6-methylcyclohexa-3,5-dienecarboxylate. o-Toluate + Oxygen + NADH + H+ <=> 1,2-Dihydroxy-6-methylcyclohexa-3,5-dienecarboxylate + NAD+ (R05428, EC 1.14.12.-). Catalysed by benzoate/toluate 1,2-dioxygenase subunit alpha: A8O14_09105; benzoate/toluate 1,2-dioxygenase subunit beta: A8O14_09100; benzoate/toluate 1,2-dioxygenase reductase component: A8O14_09095.
(6) 1,2-Dihydroxy-6-methylcyclohexa-3,5-dienecarboxylate => 2,3-Dihydroxytoluene. 1,2-Dihydroxy-6-methylcyclohexa-3,5-dienecarboxylate + NAD+ <=> 2,3-Dihydroxytoluene + NADH + CO2 + H+ (R05314, EC 1.3.1.68). Catalysed by dihydroxycyclohexadiene carboxylate dehydrogenase: benD.
(7) New starting compound: m-Methylbenzoate => 1,6-Dihydroxy-5-methylcyclohexa-2,4-dienecarboxylate. m-Methylbenzoate + NADH + Oxygen + H+ <=> 1,6-Dihydroxy-5-methylcyclohexa-2,4-dienecarboxylate + NAD+ (R05665, EC 1.14.12.-). Catalysed by benzoate/toluate 1,2-dioxygenase subunit alpha: A8O14_09105; benzoate/toluate 1,2-dioxygenase subunit beta: A8O14_09100; benzoate/toluate 1,2-dioxygenase reductase component: A8O14_09095.
(8) 1,6-Dihydroxy-5-methylcyclohexa-2,4-dienecarboxylate => 2,3-Dihydroxytoluene. 1,6-Dihydroxy-5-methylcyclohexa-2,4-dienecarboxylate + NAD+ <=> 2,3-Dihydroxytoluene + CO2 + NADH + H+ (R05309, EC 1.3.1.-). Catalysed by dihydroxycyclohexadiene carboxylate dehydrogenase: benD.

[Further reactions]
* 2-Hydroxy-5-methyl-cis,cis-muconate <=> 2-Oxo-5-methyl-cis-muconate (R05389, EC 5.3.2.6). Catalysed by 4-oxalocrotonate tautomerase: A8O14_07850.
* Toluate => cis-1,2-Dihydroxy-4-methylcyclohexa-3,5-diene-1-carboxylate. Toluate + Oxygen + NADPH + H+ <=> cis-1,2-Dihydroxy-4-methylcyclohexa-3,5-diene-1-carboxylate + NADP+ (R05291, EC 1.14.12.-). Catalysed by benzoate/toluate 1,2-dioxygenase subunit alpha: A8O14_09105; benzoate/toluate 1,2-dioxygenase subunit beta: A8O14_09100; benzoate/toluate 1,2-dioxygenase reductase component: A8O14_09095.
* cis-1,2-Dihydroxy-4-methylcyclohexa-3,5-diene-1-carboxylate => 4-Methylcatechol. cis-1,2-Dihydroxy-4-methylcyclohexa-3,5-diene-1-carboxylate + NADP+ <=> 4-Methylcatechol + CO2 + NADPH + H+ (R05293, EC 1.3.1.67). Catalysed by dihydroxycyclohexadiene carboxylate dehydrogenase: benD.

The pathway described above: Xylene degradation - Polynucleobacter wuianus
KEGG pathway pwu00622
Class: Metabolism > Xenobiotics biodegradation and metabolism

[Modules complete in this genome]
* Benzoate degradation, benzoate => catechol / methylbenzoate => methylcatechol (M00551)
